23S rRNA modification in Pluralibacter gergoviae FB2

Genome GCF_000757785.1 (Gammaproteobacteria); 11 of 12 orthologous groups present.

- RlmE, 23S rRNA U2552 (ribose-2'-O)-methylase RlmE/FtsJ (COG0293; EC 2.1.1.166): LG71_RS01090 (WP_043080875.1, 209 aa)
  uridine(2552) in 23S rRNA + S-adenosyl-L-methionine = 2'-O-methyluridine(2552) in 23S rRNA + S-adenosyl-L-homocysteine + H(+)
- RlmF, 23S rRNA A1618 N6-methylase RlmF (COG3129; EC 2.1.1.181): LG71_RS20300 (WP_043085025.1, 302 aa)
  adenosine(1618) in 23S rRNA + S-adenosyl-L-methionine = N(6)-methyladenosine(1618) in 23S rRNA + S-adenosyl-L-homocysteine + H(+)
- RlmH, 23S rRNA pseudoU1915 N3-methylase RlmH (COG1576; EC 2.1.1.177): LG71_RS21245 (WP_043085253.1, 155 aa)
  pseudouridine(1915) in 23S rRNA + S-adenosyl-L-methionine = N(3)-methylpseudouridine(1915) in 23S rRNA + S-adenosyl-L-homocysteine + H(+)
- RlmJ, 23S rRNA A2030 N6-methylase RlmJ (COG2961; EC 2.1.1.266): LG71_RS03240 (WP_043081254.1, 280 aa)
  adenosine(2030) in 23S rRNA + S-adenosyl-L-methionine = N(6)-methyladenosine(2030) in 23S rRNA + S-adenosyl-L-homocysteine + H(+)
- RlmK, 23S rRNA G2069 N7-methylase RlmK or C1962 C5-methylase RlmI (COG1092; EC 2.1.1.264): LG71_RS19295 (WP_043084728.1, 396 aa), LG71_RS19385 (WP_043084751.1, 701 aa)
  guanosine(2069) in 23S rRNA + S-adenosyl-L-methionine = N(2)-methylguanosine(2069) in 23S rRNA + S-adenosyl-L-homocysteine + H(+)
- RlmL, 23S rRNA G2445 N2-methylase RlmL (COG0116; EC 2.1.1.173): LG71_RS19385 (WP_043084751.1, 701 aa)
  guanosine(2445) in 23S rRNA + S-adenosyl-L-methionine = N(2)-methylguanosine(2445) in 23S rRNA + S-adenosyl-L-homocysteine + H(+)
- RlmM, 23S rRNA C2498 (ribose-2'-O)-methylase RlmM (COG2933; EC 2.1.1.186): LG71_RS09120 (WP_043082217.1, 366 aa)
  cytidine(2498) in 23S rRNA + S-adenosyl-L-methionine = 2'-O-methylcytidine(2498) in 23S rRNA + S-adenosyl-L-homocysteine + H(+)
- RlmN, 23S rRNA A2503 and tRNA A37 adenine C2-methylase RlmN (COG0820; EC 2.1.1.192): LG71_RS10740 (WP_043082542.1, 388 aa)
  (1) adenosine(2503) in 23S rRNA + 2 reduced [2Fe-2S]-[ferredoxin] + 2 S-adenosyl-L-methionine = 2-methyladenosine(2503) in 23S rRNA + 5'-deoxyadenosine + L-methionine + 2 oxidized [2Fe-2S]-[ferredoxin] + S-adenosyl-L-homocysteine. (2) adenosine(37) in tRNA + 2 reduced [2Fe-2S]-[ferredoxin] + 2 S-adenosyl-L-methionine = 2-methyladenosine(37) in tRNA + 5'-deoxyadenosine + L-methionine + 2 oxidized [2Fe-2S]-[ferredoxin] + S-adenosyl-L-homocysteine
- RlhA, 23S rRNA C2501 and tRNA U34 5'-hydroxylation protein RlhA/YrrN/YrrO (COG0826): LG71_RS00960 (WP_043080854.1, 331 aa), LG71_RS00965 (WP_144244695.1, 292 aa), LG71_RS12610 (WP_043082938.1, 453 aa), LG71_RS17215 (WP_043084161.1, 653 aa)
- RluA, 23S rRNA- or tRNA-specific pseudouridine synthase RluA (COG0564; EC 5.4.99.28;EC 5.4.99.29): LG71_RS09225 (WP_043082238.1, 259 aa), LG71_RS10360 (WP_043082472.1, 326 aa), LG71_RS18545 (WP_144244742.1, 317 aa), LG71_RS24245 (WP_043086037.1, 219 aa)
  uridine(32) in tRNA = pseudouridine(32) in tRNA; uridine(746) in 23S rRNA = pseudouridine(746) in 23S rRNA
- YhaM, 23S rRNA maturation 3'-5' exoribonuclease YhaM (COG3481): LG71_RS06335 (WP_043081822.1, 619 aa)
Not found in this genome: MrnC (COG1939)
